Bacterial cellulose biosynthesis in Ancylobacter pratisalsi

Class: Glycan metabolism. Proteins placed by automatic annotation (unreviewed entries).

Member: cellulose synthase (UDP-forming) (EC 2.4.1.12). Genes: bcsA (G3A50_06960, A0A6P1YML2)
  [(1->4)-beta-D-glucosyl](n) + UDP-alpha-D-glucose = [(1->4)-beta-D-glucosyl](n+1) + UDP + H(+) [RHEA:19929]
Other members. Genes: G3A50_06965 (A0A6P1YNZ9)
